# Amino acid metabolism > degradation > aromatic amino acid > tyrosine > maleylacetoacetate isomerase

Organism: Lupinus albus
Source: MapMan bin assignment (PLAZA 5.0)

Genes assigned to this bin (2):
- Lalb_Chr21g0314421
- Lalb_Chr21g0314441

Identifier: 4.2.8.4.3
Parent bin: Amino acid metabolism > degradation > aromatic amino acid > tyrosine
